Organism: Candidatus Bipolaricaulis anaerobius, genome GCF_900465355.1 (Other_Bacteria); 7 of 18 orthologous groups of one pathway present.

- Dxr, 1-deoxy-D-xylulose 5-phosphate reductoisomerase (COG0743; EC 1.1.1.267): BARAN1_RS03820 (WP_122031026.1, 392 aa)
  2-C-methyl-D-erythritol 4-phosphate + NADP(+) = 1-deoxy-D-xylulose 5-phosphate + NADPH + H(+)
- IspA, Geranylgeranyl pyrophosphate synthase (COG0142; EC 2.5.1.10): BARAN1_RS05615 (WP_122031572.1, 322 aa)
  isopentenyl diphosphate + (2E)-geranyl diphosphate = (2E,6E)-farnesyl diphosphate + diphosphate
- IspD, 2-C-methyl-D-erythritol 4-phosphate cytidylyltransferase (COG1211; EC 2.7.7.60): BARAN1_RS04055 (WP_157959457.1, 224 aa)
  2-C-methyl-D-erythritol 4-phosphate + CTP + H(+) = 4-CDP-2-C-methyl-D-erythritol + diphosphate
- IspE, 4-diphosphocytidyl-2-C-methyl-D-erythritol 2-phosphate synthase (COG1947; EC 2.7.1.148): BARAN1_RS02870 (WP_157959411.1, 275 aa)
  4-CDP-2-C-methyl-D-erythritol + ATP = 4-CDP-2-C-methyl-D-erythritol 2-phosphate + ADP + H(+)
- IspF, 2-C-methyl-D-erythritol 2,4-cyclodiphosphate synthase (COG0245; EC 4.6.1.12): BARAN1_RS04125 (WP_122031777.1, 164 aa)
  4-CDP-2-C-methyl-D-erythritol 2-phosphate = 2-C-methyl-D-erythritol 2,4-cyclic diphosphate + CMP
- IspG, 4-hydroxy-3-methylbut-2-enyl diphosphate synthase IspG/GcpE (COG0821; EC 1.17.7.1;EC 1.17.7.3): BARAN1_RS05600 (WP_122031569.1, 350 aa)
  (2E)-4-hydroxy-3-methylbut-2-enyl diphosphate + 2 oxidized [2Fe-2S]-[ferredoxin] + H2O = 2-C-methyl-D-erythritol 2,4-cyclic diphosphate + 2 reduced [2Fe-2S]-[ferredoxin] + H(+); (2E)-4-hydroxy-3-methylbut-2-enyl diphosphate + oxidized [flavodoxin] + H2O + 2 H(+) = 2-C-methyl-D-erythritol 2,4-cyclic diphosphate + reduced [flavodoxin]
- IspH, 4-Hydroxy-3-methylbut-2-enyl diphosphate reductase IspH (COG0761; EC 1.17.7.4): BARAN1_RS05590 (WP_122031567.1, 284 aa)
  (1) isopentenyl diphosphate + 2 oxidized [2Fe-2S]-[ferredoxin] + H2O = (2E)-4-hydroxy-3-methylbut-2-enyl diphosphate + 2 reduced [2Fe-2S]-[ferredoxin] + 2 H(+). (2) dimethylallyl diphosphate + 2 oxidized [2Fe-2S]-[ferredoxin] + H2O = (2E)-4-hydroxy-3-methylbut-2-enyl diphosphate + 2 reduced [2Fe-2S]-[ferredoxin] + 2 H(+)
Not found in this genome: GlpA (COG0578), GpsA (COG0240), DAK1 (COG2376), GldA (COG0371), PksG (COG3425), HMG1 (COG1257), ERG12 (COG1577), ERG8 (COG3890), MVD1 (COG3407), Idi (COG1443), LldD (COG1304)

Pathway or system: Isoprenoid biosynthesis.
